One subsystem of AGORA2 Eggerthella lenta 19C, a genome-scale metabolic model of Eggerthella lenta 19C, version 2.01: 25 reactions and 26 genes.

1. (R)-2,3-Dihydroxy-3-methylpentanoate:NADP+ oxidoreductase, EC 1.1.1.86
   (R)-2,3-Dihydroxy-3-methylpentanoate + NADP+ <=> (R)-3-Hydroxy-3-methyl-2-oxopentanoate + H+ + NADPH  (cytosol)
   Genes: (Eggerthella_lenta_19C.CDS.2983_CDS or Eggerthella_lenta_19C.CDS.2983) or (Eggerthella_lenta_19C.CDS.2983_CDS or Eggerthella_lenta_19C.CDS.2983)

2. (S)-2-Aceto-2-hydroxybutanoate isomerase, EC 1.1.1.86, 5.4.99.3
   (S)-2-Aceto-2-hydroxybutanoate <=> (R)-3-Hydroxy-3-methyl-2-oxopentanoate  (cytosol)
   Genes: (Eggerthella_lenta_19C.CDS.2983 or Eggerthella_lenta_19C.CDS.2983_CDS) or (Eggerthella_lenta_19C.CDS.2983 or Eggerthella_lenta_19C.CDS.2983_CDS)

3. acyl-CoA dehydrogenase (Isobutiryl-CoA), EC 1.3.8.1
   2 isobutyryl-CoA(4-) + O2 => 2 2-Methylprop-2-enoyl-CoA + 2 H2O  (cytosol)
   Genes: Eggerthella_lenta_19C.CDS.312_CDS or Eggerthella_lenta_19C.CDS.312

4. (2S)-alpha-Leucine 2,3-aminomutase
   L-leucine <=> (3R)-beta-Leucine  (cytosol)
   Genes: Eggerthella_lenta_19C.CDS.2610_CDS or Eggerthella_lenta_19C.CDS.2610

5. dihydroxy-acid dehydratase (2,3-dihydroxy-3-methylbutanoate), EC 4.2.1.9
   (R)-2,3-Dihydroxy-3-methylbutanoate => 3-methyl-2-oxobutanoate + H2O  (cytosol)
   Genes: Eggerthella_lenta_19C.CDS.2980 or Eggerthella_lenta_19C.CDS.2980_CDS

6. 3-methyl-2-oxobutanoate synthase, EC 2.3.3.13, 4.1.3.12
   3-Carboxy-3-hydroxy-4-methylpentanoate + CoA + H+ <=> 3-methyl-2-oxobutanoate + Acetyl-CoA + H2O  (cytosol)
   Genes: Eggerthella_lenta_19C.CDS.328_CDS or Eggerthella_lenta_19C.CDS.328

7. Valine Transaminase, EC 2.6.1.42, 2.6.1.6
   2-Oxoglutarate + L-valine <=> 3-methyl-2-oxobutanoate + L-glutamate  (cytosol)
   Genes: Eggerthella_lenta_19C.CDS.1162 or Eggerthella_lenta_19C.CDS.1162_CDS

8. Isoleucine Transaminase, EC 2.6.1.42
   2-Oxoglutarate + L-isoleucine <=> 3-methyl-2-oxopentanoate + L-glutamate  (cytosol)
   Genes: Eggerthella_lenta_19C.CDS.1162 or Eggerthella_lenta_19C.CDS.1162_CDS

9. 2-oxoisovalerate dehydrogenase (acylating; 3-methyl-2-oxopentanoate), EC 1.2.1.25
   3-methyl-2-oxopentanoate + CoA + NAD+ => 2-methylbutanoyl-CoA(4-) + CO2 + NADH  (cytosol)

10. (S)-2-methylbutanoyl-CoA:oxygen 2,3-oxidoreductase, EC 1.3.8.1
   2 2-methylbutanoyl-CoA(4-) + O2 => 2 2-methylcrotonoyl-CoA(4-) + 2 H2O  (cytosol)
   Genes: Eggerthella_lenta_19C.CDS.312 or Eggerthella_lenta_19C.CDS.312_CDS

11. Leucine Transaminase, EC 2.6.1.42, 2.6.1.6, 2.6.1.67
   2-Oxoglutarate + L-leucine <=> 4-methyl-2-oxopentanoate + L-glutamate  (cytosol)
   Genes: Eggerthella_lenta_19C.CDS.1162 or Eggerthella_lenta_19C.CDS.1162_CDS

12. 2-oxoisovalerate dehydrogenase (acylating; 4-methyl-2-oxopentaoate), EC 1.2.1.25
   4-methyl-2-oxopentanoate + CoA + NAD+ <=> CO2 + Isovaleryl-CoA + NADH  (cytosol)

13. Dihydroxy-acid dehydratase (2,3-dihydroxy-3-methylpentanoate), EC 4.2.1.9
   (R)-2,3-Dihydroxy-3-methylpentanoate => 3-methyl-2-oxopentanoate + H2O  (cytosol)
   Genes: Eggerthella_lenta_19C.CDS.2980_CDS or Eggerthella_lenta_19C.CDS.2980

14. (2R,3S)-3-methylmalate:NAD+ oxidoreductase
   D-erythro-3-Methylmalate + NAD+ => 2-Oxobutanoate + CO2 + NADH  (cytosol)
   Genes: Eggerthella_lenta_19C.CDS.2754 or Eggerthella_lenta_19C.CDS.2754_CDS

15. (S)-2-Aceto-2-hydroxybutanoate pyruvate-lyase (carboxylating), EC 2.2.1.6
   2-Oxobutanoate + Hydroxy ethyl Thiamin diphosphate <=> (S)-2-Aceto-2-hydroxybutanoate + Thiamine diphosphate  (cytosol)
   Genes: (Eggerthella_lenta_19C.CDS.2982 or Eggerthella_lenta_19C.CDS.2982_CDS) and (Eggerthella_lenta_19C.CDS.2981 or Eggerthella_lenta_19C.CDS.2981_CDS)

16. pyruvatethiamin diphosphate acetaldehydetransferase, EC 2.2.1.6
   H+ + Pyruvate + Thiamine diphosphate => CO2 + Hydroxy ethyl Thiamin diphosphate  (cytosol)
   Genes: (Eggerthella_lenta_19C.CDS.2982_CDS or Eggerthella_lenta_19C.CDS.2982) and (Eggerthella_lenta_19C.CDS.2981_CDS or Eggerthella_lenta_19C.CDS.2981)

17. 2-Acetolactate pyruvate-lyase (carboxylating), EC 2.2.1.6
   (S)-2-Acetolactate + Thiamine diphosphate <=> Hydroxy ethyl Thiamin diphosphate + Pyruvate  (cytosol)
   Genes: (Eggerthella_lenta_19C.CDS.2981 or Eggerthella_lenta_19C.CDS.2981_CDS) and (Eggerthella_lenta_19C.CDS.2982 or Eggerthella_lenta_19C.CDS.2982_CDS)

18. 3-isopropylmalate dehydrogenase (EC 1.1.1.85)
   3-Carboxy-2-hydroxy-4-methylpentanoate + NAD+ <=> 3-Carboxy-4-methyl-2-oxopentanoate + H+ + NADH  (cytosol)
   Genes: (Eggerthella_lenta_19C.CDS.2754 or Eggerthella_lenta_19C.CDS.2754_CDS) or (Eggerthella_lenta_19C.CDS.2754_CDS or Eggerthella_lenta_19C.CDS.2754)

19. 2-Oxo-4-methyl-3-carboxypentanoate decarboxylation, EC 1.1.1.85
   3-Carboxy-4-methyl-2-oxopentanoate + H+ => 4-methyl-2-oxopentanoate + CO2  (cytosol)
   Genes: Eggerthella_lenta_19C.CDS.2754_CDS or Eggerthella_lenta_19C.CDS.2754

20. 3-isopropylmalate dehydratase, EC 4.2.1.33
   3-Carboxy-2-hydroxy-4-methylpentanoate <=> 2-Isopropylmaleate + H2O  (cytosol)
   Genes: (Eggerthella_lenta_19C.CDS.2755_CDS or Eggerthella_lenta_19C.CDS.2755) or (Eggerthella_lenta_19C.CDS.2756_CDS or Eggerthella_lenta_19C.CDS.2756) or ((Eggerthella_lenta_19C.CDS.2755_CDS or Eggerthella_lenta_19C.CDS.2755) and (Eggerthella_lenta_19C.CDS.2756 or Eggerthella_lenta_19C.CDS.2756_CDS))

21. 2-isopropylmalate hydratase, EC 4.2.1.33
   2-Isopropylmaleate + H2O <=> 3-Carboxy-3-hydroxy-4-methylpentanoate  (cytosol)
   Genes: (Eggerthella_lenta_19C.CDS.2755 or Eggerthella_lenta_19C.CDS.2755_CDS) or (Eggerthella_lenta_19C.CDS.2756 or Eggerthella_lenta_19C.CDS.2756_CDS) or ((Eggerthella_lenta_19C.CDS.2756 or Eggerthella_lenta_19C.CDS.2756_CDS) and (Eggerthella_lenta_19C.CDS.2755 or Eggerthella_lenta_19C.CDS.2755_CDS))

22. ketol-acid reductoisomerase (2,3-dihydroxy-3-methylbutanoate), EC 1.1.1.86
   (R)-2,3-Dihydroxy-3-methylbutanoate + NADP+ <=> (S)-2-Acetolactate + H+ + NADPH  (cytosol)
   Genes: (Eggerthella_lenta_19C.CDS.2983_CDS or Eggerthella_lenta_19C.CDS.2983) or (Eggerthella_lenta_19C.CDS.2983 or Eggerthella_lenta_19C.CDS.2983_CDS)

23. (S)-2-Acetolactate isomerase, EC 5.4.99.3, 1.1.1.86
   (S)-2-Acetolactate <=> 2-Oxo-3-hydroxyisovalerate  (cytosol)
   Genes: Eggerthella_lenta_19C.CDS.2983_CDS or Eggerthella_lenta_19C.CDS.2983

24. ketol-acid reductoisomerase (2,3-dihydroxy-3-methylbutanoate), EC 1.1.1.86
   (R)-2,3-Dihydroxy-3-methylbutanoate + NADP+ <=> 2-Oxo-3-hydroxyisovalerate + H+ + NADPH  (cytosol)
   Genes: (Eggerthella_lenta_19C.CDS.2983 or Eggerthella_lenta_19C.CDS.2983_CDS) or (Eggerthella_lenta_19C.CDS.2983 or Eggerthella_lenta_19C.CDS.2983_CDS)

25. (2R,3S)-2-methylmalyl-CoA hydro-lyase (2-methylfumaryl-CoA-forming)
   L-erythro-3-Methylmalyl-CoA <=> H2O + H+ + Mesaconyl-CoA  (cytosol)
   Genes: Eggerthella_lenta_19C.CDS.2421 or Eggerthella_lenta_19C.CDS.2421_CDS or Eggerthella_lenta_19C.CDS.298_CDS or Eggerthella_lenta_19C.CDS.298

Genes: Eggerthella_lenta_19C.CDS.2983_CDS, Eggerthella_lenta_19C.CDS.2983, Eggerthella_lenta_19C.CDS.328_CDS, Eggerthella_lenta_19C.CDS.328, Eggerthella_lenta_19C.CDS.2982, Eggerthella_lenta_19C.CDS.2982_CDS, Eggerthella_lenta_19C.CDS.2981, Eggerthella_lenta_19C.CDS.2981_CDS, Eggerthella_lenta_19C.CDS.312, Eggerthella_lenta_19C.CDS.312_CDS, Eggerthella_lenta_19C.CDS.2610_CDS, Eggerthella_lenta_19C.CDS.2610, Eggerthella_lenta_19C.CDS.2980, Eggerthella_lenta_19C.CDS.2980_CDS, Eggerthella_lenta_19C.CDS.1162, Eggerthella_lenta_19C.CDS.1162_CDS, Eggerthella_lenta_19C.CDS.2754, Eggerthella_lenta_19C.CDS.2754_CDS, Eggerthella_lenta_19C.CDS.2755_CDS, Eggerthella_lenta_19C.CDS.2755, Eggerthella_lenta_19C.CDS.2756_CDS, Eggerthella_lenta_19C.CDS.2756, Eggerthella_lenta_19C.CDS.2421, Eggerthella_lenta_19C.CDS.2421_CDS, Eggerthella_lenta_19C.CDS.298_CDS, Eggerthella_lenta_19C.CDS.298

Subsystem: Valine, leucine, and isoleucine metabolism